Organism: Haematobacter genomosp. 1. Proteins placed by automatic annotation (unreviewed entries).

Member: methylisocitrate lyase (EC 4.1.3.30). Genes: prpB (CDV49_11845, A0A212AAC0)
  (2S,3R)-3-hydroxybutane-1,2,3-tricarboxylate = pyruvate + succinate [RHEA:16809]

Pathway: propanoate degradation (organic acid metabolism) in Haematobacter genomosp. 1.
